Burkholderia virus phiE255
==========================

Carbohydrate-active enzymes of this genome, by CAZy family (locus or protein name [GenBank protein]).
Taxonomy ID: 431894
Lineage: Viruses; Duplodnaviria; Heunggongvirae; Uroviricota; Caudoviricetes; Caudoviricetes incertae sedis; Bcepmuvirus
Glycoside Hydrolases (GH) in 1 proteins

GH23 (1): BTHphiE255_0052 [ABO60693.1]